Cell wall organisation > cell wall proteins > expansin activities > beta-class expansin
Helianthus annuus, MapMan bin assignment (PLAZA 5.0)

Identifier: 21.4.2.3
Parent bin: Cell wall organisation > cell wall proteins > expansin activities

Genes assigned to this bin (1):
- HanXRQChr17g0553561
